Organism: Pseudomonas reidholzensis. Proteins placed by automatic annotation (unreviewed entries).

Member: acyl phosphate:glycerol-3-phosphate acyltransferase (EC 2.3.1.275). Genes: plsY (CCOS865_00556, A0A383RPD3)
  an acyl phosphate + sn-glycerol 3-phosphate = a 1-acyl-sn-glycero-3-phosphate + phosphate [RHEA:34075]
Member: phosphate acyltransferase (EC 2.3.1.274). Genes: plsX (CCOS865_04295, A0A383RYN9)
  a fatty acyl-[ACP] + phosphate = an acyl phosphate + holo-[ACP] [RHEA:42292]

Pathway: phospholipid metabolism (lipid metabolism) in Pseudomonas reidholzensis.
